Organism: Legionella fallonii LLAP-10. Proteins placed by automatic annotation (unreviewed entries).

Other members. Genes: efp (LFA_0299, A0A098FZW2)

Pathway: polypeptide chain elongation (protein biosynthesis) in Legionella fallonii LLAP-10.
